Glutathione metabolism in Chryseobacterium phosphatilyticum

Class: Sulfur metabolism. Proteins placed by automatic annotation (unreviewed entries).

Member: glutathione gamma-glutamate hydrolase (EC 3.4.19.13); gamma-glutamyltransferase (EC 2.3.2.2). Genes: ggt (C1631_014320, A0A316X620)
  an S-substituted glutathione + H2O = an S-substituted L-cysteinylglycine + L-glutamate [RHEA:59468]
  an N-terminal (5-L-glutamyl)-[peptide] + an alpha-amino acid = 5-L-glutamyl amino acid + an N-terminal L-alpha-aminoacyl-[peptide] [RHEA:23904]
  glutathione + H2O = L-cysteinylglycine + L-glutamate [RHEA:28807]
